Organism: Carica papaya
Source: PapayaCyc enzyme list, placed on PMN pathways by enzyme name (computationally predicted pathway/genome database)

Reactions in order:
1. ammonium + L-glutamate + ATP => H+ + L-glutamine + ADP + phosphate (EC 6.3.1.2)
   enzyme: glutamine synthetase, encoded by EVM.TU.SUPERCONTIG_298.1, EVM.TU.SUPERCONTIG_3.364, EVM.TU.SUPERCONTIG_5.155, EVM.TU.SUPERCONTIG_116.73, EVM.TU.SUPERCONTIG_16.50
2. 2-oxoglutarate + L-glutamine + 2 reduced ferredoxin [iron-sulfur] cluster + 2 H+ => 2 L-glutamate + 2 oxidized ferredoxin [iron-sulfur] cluster (EC 1.4.7.1)
   enzyme: glutamate dehydrogenase (ferredoxin), encoded by EVM.TU.SUPERCONTIG_5.173
3. L-glutamine + 2-oxoglutarate + NADH + H+ => 2 L-glutamate + NAD+ (EC 1.4.1.14)
   enzyme: glutamate synthase, encoded by EVM.TU.SUPERCONTIG_3.65

Genes (7): EVM.TU.SUPERCONTIG_298.1, EVM.TU.SUPERCONTIG_3.364, EVM.TU.SUPERCONTIG_5.155, EVM.TU.SUPERCONTIG_116.73, EVM.TU.SUPERCONTIG_16.50, EVM.TU.SUPERCONTIG_5.173, EVM.TU.SUPERCONTIG_3.65

This is the pathway superpathway of ammonia assimilation (plants)

Identifier: PWY-3282
Synonyms: GS/GOGAT pathway
Pathway class: Ammonia Assimilation
Sub-pathways: ammonia assimilation cycle II; ammonia assimilation cycle I
Evidence in the reference record: curator inference

Summary (from the reference record of this pathway):
The primary nitrogen assimilation routes in photosynthetic eukaryotes and prokaryotes are nitrogen fixation, nitrate assimilation, and ammonia assimilation. Ammonia is liberated by photorespiration, protein and amino acid metabolism, and the breakdown of nitrogen transport compounds. The rate of ammonia generation during photorespiration is about 10 times the rate of nitrate assimilation. The ammonia released from photorespiration is immediately re-assimilated via the ammonia assimilation cycle. The net result of this cycle is the conversion of one molecule of ammonia to one molecule of glutamate at the expense of one ATP molecule. The pathway includes two steps catalyzed by glutamine synthetase (GS) and glutamate synthase (also known as glutamine oxoglutarate aminotansferase or GOGAT), and thus is often referred to as the GS/GOGAT pathway. Two types of GOGAT are known in photosynthetic organisms - NADH-dependent, and ferredoxin-dependent. NADH-GOGAT is found in the nucleus of vascular plants, fungi, and diatoms. The ferredoxin-dependent enzyme is only found in Cyanobacteria and photosynthetic eukaryotes. Plants possess both enzymes. An NADPH-dependent version of GOGAT is found in non-photosynthetic bacteria and archaea (see ammonia assimilation cycle III).
